5-phospho-alpha-D-ribose 1-diphosphate biosynthesis in Modestobacter caceresii

Class: Metabolic intermediate biosynthesis. Proteins placed by automatic annotation (unreviewed entries).

Sub-pathway: 5-phospho-alpha-D-ribose 1-diphosphate from D-ribose 5-phosphate (route I)
Step 1 of 1: ribose-phosphate diphosphokinase (EC 2.7.6.1). Genes: prs (IN07_23400, A0A098Y1X5)
  D-ribose 5-phosphate + ATP = 5-phospho-alpha-D-ribose 1-diphosphate + AMP + H(+) [RHEA:15609]
